Organism: Rattus norvegicus

## Subunits
Calmodulin-3 (Calm3, UniProt P0DP31). Calmodulin mediates the control of a large number of enzymes, ion channels, aquaporins and other proteins through calcium-binding. Among the enzymes to be stimulated by the calmodulin-calcium complex are a number of protein kinases and phosphatases. Together with CCP110 and centrin, is involved in a genetic pathway that regulates the centrosome cycle and progression through cytokinesis. Mediates calcium-dependent inactivation of CACNA1C. Positively regulates calcium-activated potassium channel activity of KCNN2.
Troponin I, fast skeletal muscle (Tnni2, UniProt P27768). Troponin I is the inhibitory subunit of troponin, the thin filament regulatory complex which confers calcium-sensitivity to striated muscle actomyosin ATPase activity.
Troponin T, fast skeletal muscle (Tnnt3, UniProt Q4PPA0). Troponin T is the tropomyosin-binding subunit of troponin, the thin filament regulatory complex which confers calcium-sensitivity to striated muscle actomyosin ATPase activity.

Enzyme or complex: Troponin, fast skeletal muscle